Siroheme biosynthesis in Rhizobium johnstonii 3841

Class: Porphyrin-containing compound metabolism. Proteins placed by automatic annotation (unreviewed entries).

Sub-pathway: sirohydrochlorin from precorrin-2
Step 1 of 1: precorrin-2 dehydrogenase (EC 1.3.1.76). Genes: cysG2 (RL2288, Q1MGY7)
  precorrin-2 + NAD(+) = sirohydrochlorin + NADH + 2 H(+) [RHEA:15613]

Not placed at a step:
Other members. Genes: cobA (RL2824, Q1MFG0)
